D-glycero-D-manno-heptose 7-phosphate biosynthesis in Marinigracilibium pacificum

Class: Carbohydrate biosynthesis. Proteins placed by automatic annotation (unreviewed entries).

Sub-pathway: D-glycero-alpha-D-manno-heptose 7-phosphate and D-glycero-beta-D-manno-heptose 7-phosphate from sedoheptulose 7-phosphate
Step 1 of 1: D-sedoheptulose-7-phosphate isomerase (EC 5.3.1.28). Genes: lpcA (HH304_18230, A0A848J0N4)
  2 D-sedoheptulose 7-phosphate = D-glycero-alpha-D-manno-heptose 7-phosphate + D-glycero-beta-D-manno-heptose 7-phosphate [RHEA:27489]
